MapMan bin: Solute transport > primary active transport > ABC superfamily > ABC1 family > subfamily ABCD transporter
Species: Glycine max
Database: MapMan bin assignment (MapMan store resource 533)
Identifier: 24.1.3.1.3
Parent bin: Solute transport > primary active transport > ABC superfamily > ABC1 family

Genes assigned to this bin (5):
LOC100791623 LOC100786592 glyma.18g017600 glyma.08g160900 LOC100796571
